Coenzyme A biosynthesis in Gracilibacillus oryzae

Class: Cofactor biosynthesis. Proteins placed by automatic annotation (unreviewed entries).

Sub-pathway: CoA from (R)-pantothenate
Step 1 of 5: pantothenate kinase (EC 2.7.1.33). Genes: coaX (F9U64_19985, A0A7C8L143)
  (R)-pantothenate + ATP = (R)-4'-phosphopantothenate + ADP + H(+) [RHEA:16373]
Step 3 of 5: phosphopantothenoylcysteine decarboxylase (EC 4.1.1.36); phosphopantothenate--cysteine ligase (CTP) (EC 6.3.2.5). Genes: coaBC (F9U64_03475, A0A7C8KU84)
  N-[(R)-4-phosphopantothenoyl]-L-cysteine + H(+) = (R)-4'-phosphopantetheine + CO2 [RHEA:16793]
  (R)-4'-phosphopantothenate + L-cysteine + CTP = N-[(R)-4-phosphopantothenoyl]-L-cysteine + CMP + diphosphate + H(+) [RHEA:19397]
Step 4 of 5: pantetheine-phosphate adenylyltransferase (EC 2.7.7.3). Genes: coaD (F9U64_03200, A0A7C8L913)
  (R)-4'-phosphopantetheine + ATP + H(+) = 3'-dephospho-CoA + diphosphate [RHEA:19801]
Step 5 of 5: dephospho-CoA kinase (EC 2.7.1.24). Genes: coaE (F9U64_05790, A0A7C8GVC7)
  3'-dephospho-CoA + ATP = ADP + CoA + H(+) [RHEA:18245]
